# RNA biosynthesis > RNA polymerase II-dependent transcription > RNA polymerase-II assembly and nuclear import > nuclear import factor *(GPN1/QQT2)

Organism: Solanum tuberosum
Source: MapMan bin assignment (Mercator4 v7, UniTato)

Genes assigned to this bin (1):
- Soltu.DM.08G028080

Identifier: 14.3.1.3
Parent bin: RNA biosynthesis > RNA polymerase II-dependent transcription > RNA polymerase-II assembly and nuclear import
